Biosynthesis of unsaturated fatty acids - Deinococcus psychrotolerans
KEGG pathway dph01040
Organism: Deinococcus psychrotolerans (Prokaryotes > Bacteria > Deinococcota > Deinococcus)
Derived from the reference map by orthology, which does not show that the pathway is active here.
Class: Metabolism > Lipid metabolism

Reactions:
  Octadecanoyl-[acyl-carrier protein] => Oleoyl-[acyl-carrier protein]. Octadecanoyl-[acyl-carrier protein] + 2 Reduced ferredoxin + Oxygen + 2 H+ <=> Oleoyl-[acyl-carrier protein] + 2 Oxidized ferredoxin + 2 H2O (R03370, EC 1.14.19.2). Catalysed by acyl-[acyl-carrier protein] desaturase: EHF33_09070.
